Protein homeostasis > protein quality control > smallHsp holdase chaperone activities > class-P protein
Arabidopsis thaliana, MapMan bin assignment (MapMan store resource 532)

Identifier: 19.1.8.11
Parent bin: Protein homeostasis > protein quality control > smallHsp holdase chaperone activities

Genes assigned to this bin (1):
- HSP21 (heat shock protein 21)
